External stimuli response > toxic compounds > arsenic > glutathione-mediated detoxification > phytochelatin synthase (PCS)
Digitaria exilis, MapMan bin assignment (PLAZA 5.0)

Identifier: 26.7.2.3.1
Parent bin: External stimuli response > toxic compounds > arsenic > glutathione-mediated detoxification

Genes assigned to this bin (6):
- Dexi5A01G0002440
- Dexi5B01G0002500
- DexiUA01G0011590
- Dexi5B01G0002490
- DexiUA01G0011090
- Dexi5A01G0002430
